S-adenosylmethioninamine biosynthesis in Mixta gaviniae

Class: Amine and polyamine biosynthesis. Proteins placed by automatic annotation (unreviewed entries).

Sub-pathway: S-adenosylmethioninamine from S-adenosyl-L-methionine
Step 1 of 1: adenosylmethionine decarboxylase (EC 4.1.1.50). Genes: speD (C2E15_04530, A0A1X1E6D2)
  S-adenosyl-L-methionine + H(+) = S-adenosyl 3-(methylsulfanyl)propylamine + CO2 [RHEA:15981]
